L-serine biosynthesis in Terrabacter aerolatus

Class: Amino-acid biosynthesis. Proteins placed by automatic annotation (unreviewed entries).

Sub-pathway: L-serine from 3-phospho-D-glycerate
Step 1 of 3: phosphoglycerate dehydrogenase (EC 1.1.1.95); 2-oxoglutarate reductase (EC 1.1.1.399). Genes: TAE01_06270 (A0A512CX91), serA (TAE01_12310, A0A512CYW8)
  (2R)-3-phosphoglycerate + NAD(+) = 3-phosphooxypyruvate + NADH + H(+) [RHEA:12641]
  (R)-2-hydroxyglutarate + NAD(+) = 2-oxoglutarate + NADH + H(+) [RHEA:49612]
Step 2 of 3: phosphoserine transaminase (EC 2.6.1.52). Genes: serC (TAE01_29890, A0A512D3Y9)
  O-phospho-L-serine + 2-oxoglutarate = 3-phosphooxypyruvate + L-glutamate [RHEA:14329]
  4-(phosphooxy)-L-threonine + 2-oxoglutarate = (R)-3-hydroxy-2-oxo-4-phosphooxybutanoate + L-glutamate [RHEA:16573]
Step 3 of 3: phosphoserine phosphatase (EC 3.1.3.3). Genes: TAE01_37490 (A0A512D639)
  O-phospho-D-serine + H2O = D-serine + phosphate [RHEA:24873]
  O-phospho-L-serine + H2O = L-serine + phosphate [RHEA:21208]
